L-tryptophan degradation via kynurenine pathway in Micromonospora humi

Class: Amino-acid degradation. Proteins placed by automatic annotation (unreviewed entries).

Sub-pathway: L-kynurenine from L-tryptophan
Step 1 of 2: tryptophan 2,3-dioxygenase (EC 1.13.11.11). Genes: kynA (GA0070213_114141, A0A1C5JWL5)
  L-tryptophan + O2 = N-formyl-L-kynurenine [RHEA:24536]
